One subsystem of EMBL GEMs Ruegeria pomeroyi DSS 3, a genome-scale metabolic model of Ruegeria pomeroyi DSS 3: 3 reactions and 4 genes.
The model file names no subsystems; reactions are grouped by the subsystem or pathway that their identifiers have in BiGG, VMH, KEGG or MetaCyc, so a group may be only a fragment of its pathway.

- ATP + CoA + Hexadecanoate (n-C16:0) -> AMP + Palmitoyl-CoA (n-C16:0CoA) + Diphosphate in the cytosol. Fatty acid  CoA ligase  hexadecanoate (EC 6.2.1.3), encoded by WP_011047580.1 or WP_011048235.1 or WP_011048979.1 or WP_011242061.1.
- ATP + CoA + Hexadecenoate (n-C16:1) -> AMP + Hexadecenoyl-CoA (n-C16:1CoA) + Diphosphate in the cytosol. Fatty acid  CoA ligase  hexadecenoate, encoded by WP_011048235.1 or WP_011242061.1.
- ATP + CoA + Octadecenoate (n-C18:1) -> AMP + Octadecenoyl-CoA (n-C18:1CoA) + Diphosphate in the cytosol. Fatty acid  CoA ligase  octadecenoate, encoded by WP_011048235.1 or WP_011242061.1.

Genes: WP_011047580.1, WP_011048235.1, WP_011048979.1, WP_011242061.1

Subsystem: Fatty acid activation